Pathway: Atrazine degradation - Achromobacter mucicolens
KEGG pathway amui00791
Organism: Achromobacter mucicolens (Prokaryotes > Bacteria > Betaproteobacteria > Achromobacter)
The steps and any description are KEGG's general ones. This genome's genes are matched to them by orthology.
Only part of this genome's gene assignments is listed here.
Class: Metabolism > Xenobiotics biodegradation and metabolism

Reactions:
* Urea => Urea-1-carboxylate. ATP + Urea + HCO3- <=> ADP + Orthophosphate + Urea-1-carboxylate (R00774, EC 6.3.4.6). Catalysed by urea/guanidine carboxylase: uca (PE062_17540).
* Urea-1-carboxylate => CO2. Urea-1-carboxylate + H2O <=> 2 CO2 + 2 Ammonia (R00005, EC 3.5.1.54). Catalysed by allophanate hydrolase: atzF (PE062_17545).
* ATP + Guanidine + HCO3- <=> ADP + Orthophosphate + Carboxyguanidine (R13626, EC 6.3.4.26). Catalysed by urea/guanidine carboxylase: uca.
